# Alanine, aspartate and glutamate metabolism - Immundisolibacter cernigliae
KEGG pathway gbi00250
Organism: Immundisolibacter cernigliae (Prokaryotes > Bacteria > other Gammaproteobacteria > Immundisolibacter)
Genes are placed on KEGG's reference pathway by orthology. The organism may not use every step.
Class: Metabolism > Amino acid metabolism

## Reactions
  Succinate semialdehyde => Succinate. Succinate semialdehyde + NAD+ + H2O <=> Succinate + NADH + H+ (R00713, EC 1.2.1.16). Catalysed by succinate-semialdehyde dehydrogenase / glutarate-semialdehyde dehydrogenase: PG2T_00505.
  Succinate semialdehyde => Succinate. Succinate semialdehyde + NADP+ + H2O <=> Succinate + NADPH + H+ (R00714, EC 1.2.1.16, 1.2.1.79). Catalysed by succinate-semialdehyde dehydrogenase / glutarate-semialdehyde dehydrogenase: PG2T_00505.
  L-Glutamate <=> Ammonia + 2-Oxoglutarate. L-Glutamate + NAD+ + H2O <=> 2-Oxoglutarate + Ammonia + NADH + H+ (R00243, EC 1.4.1.3). Catalysed by glutamate dehydrogenase (NAD(P)+): PG2T_13800.
  L-Glutamate <=> Ammonia + 2-Oxoglutarate. L-Glutamate + NADP+ + H2O <=> 2-Oxoglutarate + Ammonia + NADPH + H+ (R00248, EC 1.4.1.13, 1.4.1.3). Catalysed by glutamate dehydrogenase (NAD(P)+): PG2T_13800; glutamate synthase (NADPH) large chain: gltB (PG2T_00600); glutamate synthase (NADPH) small chain: PG2T_00595.
  L-Glutamine + 2-Oxoglutarate => L-Glutamate. 2 L-Glutamate + NADP+ <=> L-Glutamine + 2-Oxoglutarate + NADPH + H+ (R00114, EC 1.4.1.13). Catalysed by glutamate synthase (NADPH) large chain: gltB; glutamate synthase (NADPH) small chain: PG2T_00595.
  L-Glutamate => L-Glutamine. ATP + L-Glutamate + Ammonia <=> ADP + Orthophosphate + L-Glutamine (R00253, EC 6.3.1.2). Catalysed by glutamine synthetase: glnA (PG2T_04840).
  L-Glutamine => Ammonia + L-Glutamate. L-Glutamine + H2O <=> L-Glutamate + Ammonia (R00256, EC 3.5.1.2, 6.3.5.5). Catalysed by glutaminase: PG2T_03735; carbamoyl-phosphate synthase large subunit: carB (PG2T_03360).
  L-Glutamine => Carbamoyl phosphate. 2 ATP + L-Glutamine + HCO3- + H2O <=> 2 ADP + Orthophosphate + L-Glutamate + Carbamoyl phosphate (R00575, EC 6.3.5.5). Catalysed by carbamoyl-phosphate synthase large subunit: carB.
  L-Glutamine => D-Glucosamine 6-phosphate. L-Glutamine + D-Fructose 6-phosphate <=> L-Glutamate + D-Glucosamine 6-phosphate (R00768, EC 2.6.1.16). Catalysed by glutamine---fructose-6-phosphate transaminase (isomerizing): PG2T_06060.
  L-Glutamine => 5-Phosphoribosylamine. 5-Phosphoribosylamine + Diphosphate + L-Glutamate <=> L-Glutamine + 5-Phospho-alpha-D-ribose 1-diphosphate + H2O (R01072, EC 2.4.2.14). Catalysed by amidophosphoribosyltransferase: PG2T_09255.
  Pyruvate => L-Alanine. L-Alanine + NAD+ + H2O <=> Pyruvate + Ammonia + NADH + H+ (R00396, EC 1.4.1.1). Catalysed by alanine dehydrogenase: PG2T_03545.
  L-Alanine => Pyruvate. L-Alanine + Glyoxylate <=> Pyruvate + Glycine (R00369, EC 2.6.1.44). Catalysed by alanine-glyoxylate transaminase / serine-glyoxylate transaminase / serine-pyruvate transaminase: PG2T_15000.
  L-Aspartate <=> Oxaloacetate. L-Aspartate + 2-Oxoglutarate <=> Oxaloacetate + L-Glutamate (R00355, EC 2.6.1.1). Catalysed by aspartate aminotransferase: PG2T_02605.
  L-Aspartate => Oxaloacetate. L-Aspartate + H2O + Oxygen <=> Oxaloacetate + Ammonia + Hydrogen peroxide (R00357, EC 1.4.3.16). Catalysed by L-aspartate oxidase: PG2T_10005.
  L-Aspartate => N6-(1,2-Dicarboxyethyl)-AMP. GTP + IMP + L-Aspartate <=> GDP + Orthophosphate + N6-(1,2-Dicarboxyethyl)-AMP (R01135, EC 6.3.4.4). Catalysed by adenylosuccinate synthase: PG2T_07605.
  N6-(1,2-Dicarboxyethyl)-AMP => Fumarate. N6-(1,2-Dicarboxyethyl)-AMP <=> Fumarate + AMP (R01083, EC 4.3.2.2). Catalysed by adenylosuccinate lyase: PG2T_04455.
  L-Aspartate => N-Carbamoyl-L-aspartate. Carbamoyl phosphate + L-Aspartate <=> Orthophosphate + N-Carbamoyl-L-aspartate (R01397, EC 2.1.3.2). Catalysed by aspartate carbamoyltransferase catalytic subunit: pyrB (PG2T_08885).
  L-Aspartate => N-(L-Arginino)succinate. ATP + L-Citrulline + L-Aspartate <=> AMP + Diphosphate + N-(L-Arginino)succinate (R01954, EC 6.3.4.5). Catalysed by argininosuccinate synthase: PG2T_01870.
  N-(L-Arginino)succinate => Fumarate. N-(L-Arginino)succinate <=> Fumarate + L-Arginine (R01086, EC 4.3.2.1). Catalysed by argininosuccinate lyase: PG2T_12490.
